# Cellular respiration > glycolysis > cytosolic glycolysis > triose-phosphate isomerase

Organism: Secale cereale
Source: MapMan bin assignment (PLAZA 5.0)

Genes assigned to this bin (2):
- GWHGASIY013393
- GWHGASIY013394

Identifier: 2.1.1.3
Parent bin: Cellular respiration > glycolysis > cytosolic glycolysis
